Protein homeostasis > ubiquitin-proteasome system > N-degron pathways > Pro/N-degron pathway > GID ubiquitination complex > ubiquitin ligase component GID2
Oropetium thomaeum, MapMan bin assignment (PLAZA 5.0)

Identifier: 19.2.1.3.1.2
Parent bin: Protein homeostasis > ubiquitin-proteasome system > N-degron pathways > Pro/N-degron pathway > GID ubiquitination complex

Genes assigned to this bin (1):
- Ot_Chr6_g01591
